Arginine biosynthesis - Pseudodesulfovibrio thermohalotolerans
KEGG pathway pthe00220
Organism: Pseudodesulfovibrio thermohalotolerans (Prokaryotes > Bacteria > Thermodesulfobacteriota > Pseudodesulfovibrio)
Derived from the reference map by orthology, which does not show that the pathway is active here.
Only part of this genome's gene assignments is listed here.
Class: Metabolism > Amino acid metabolism

Ornithine biosynthesis, glutamate => ornithine (module M00028, complete in this genome):
1) L-Glutamate => N-Acetyl-L-glutamate. Acetyl-CoA + L-Glutamate <=> CoA + N-Acetyl-L-glutamate (R00259, EC 2.3.1.1). Catalysed by amino-acid N-acetyltransferase: LF599_01135; glutamate N-acetyltransferase / amino-acid N-acetyltransferase: argJ (LF599_16375).
2) N-Acetyl-L-glutamate => N-Acetyl-L-glutamate 5-phosphate. ATP + N-Acetyl-L-glutamate <=> ADP + N-Acetyl-L-glutamate 5-phosphate (R02649, EC 2.7.2.8). Catalysed by acetylglutamate kinase: argB (LF599_14460).
3) N-Acetyl-L-glutamate 5-phosphate => N-Acetyl-L-glutamate 5-semialdehyde. N-Acetyl-L-glutamate 5-semialdehyde + Orthophosphate + NADP+ <=> N-Acetyl-L-glutamate 5-phosphate + NADPH + H+ (R03443, EC 1.2.1.38). Catalysed by N-acetyl-gamma-glutamyl-phosphate reductase: argC (LF599_12845).
4) N-Acetyl-L-glutamate 5-semialdehyde => N-Acetylornithine. N-Acetylornithine + 2-Oxoglutarate <=> N-Acetyl-L-glutamate 5-semialdehyde + L-Glutamate (R02283, EC 2.6.1.11). Catalysed by acetylornithine/N-succinyldiaminopimelate aminotransferase: LF599_09630.
5) N-Acetylornithine <=> L-Ornithine. N-Acetylornithine + L-Glutamate <=> L-Ornithine + N-Acetyl-L-glutamate (R02282, EC 2.3.1.35). Catalysed by glutamate N-acetyltransferase / amino-acid N-acetyltransferase: argJ.

Arginine biosynthesis, ornithine => arginine (module M00844, complete in this genome):
1) Carbamoyl phosphate + L-Ornithine => L-Citrulline. Carbamoyl phosphate + L-Ornithine <=> Orthophosphate + L-Citrulline (R01398, EC 2.1.3.3). Catalysed by ornithine carbamoyltransferase: argF (LF599_11605).
2) L-Citrulline + L-Aspartate => N-(L-Arginino)succinate. ATP + L-Citrulline + L-Aspartate <=> AMP + Diphosphate + N-(L-Arginino)succinate (R01954, EC 6.3.4.5). Catalysed by argininosuccinate synthase: LF599_11600.
3) N-(L-Arginino)succinate => L-Arginine + Fumarate. N-(L-Arginino)succinate <=> Fumarate + L-Arginine (R01086, EC 4.3.2.1). Catalysed by argininosuccinate lyase: argH (LF599_11595).

Ornithine-ammonia cycle (module M00978, partly present):
1) Ammonia => L-Glutamine. ATP + L-Glutamate + Ammonia <=> ADP + Orthophosphate + L-Glutamine (R00253, EC 6.3.1.2). Catalysed by glutamine synthetase: LF599_00510, LF599_03125.
2) L-Glutamine => Carbamoyl phosphate. 2 ATP + L-Glutamine + HCO3- + H2O <=> 2 ADP + Orthophosphate + L-Glutamate + Carbamoyl phosphate (R00575, EC 6.3.5.5). Catalysed by carbamoyl-phosphate synthase large subunit: carB (LF599_11905); carbamoyl-phosphate synthase small subunit: carA (LF599_05645).
3) Carbamoyl phosphate => L-Citrulline. Reaction R01398 (argF), as in step 1 of module M00844.
4) L-Citrulline => N-(L-Arginino)succinate. Reaction R01954 (LF599_11600), as in step 2 of module M00844.
5) N-(L-Arginino)succinate => L-Arginine. Reaction R01086 (argH), as in step 3 of module M00844.
6) L-Arginine => CO2 + Ammonia. Reaction R13308.

Further reactions:
L-Glutamate <=> Ammonia. L-Glutamate + NAD+ + H2O <=> 2-Oxoglutarate + Ammonia + NADH + H+ (R00243, EC 1.4.1.2). Catalysed by glutamate dehydrogenase: LF599_11650.
L-Glutamine => Ammonia. L-Glutamine + H2O <=> L-Glutamate + Ammonia (R00256, EC 3.5.1.2, 6.3.5.5). Catalysed by carbamoyl-phosphate synthase large subunit: carB; carbamoyl-phosphate synthase small subunit: carA; phosphoribosylformylglycinamidine synthase subunit PurQ / glutaminase: LF599_09885.
2-Oxoglutarate => L-Glutamate. L-Aspartate + 2-Oxoglutarate <=> Oxaloacetate + L-Glutamate (R00355, EC 2.6.1.1). Catalysed by aspartate aminotransferase: LF599_16095; aspartate aminotransferase: LF599_15590.

Modules complete in this genome:
Ornithine biosynthesis, glutamate => ornithine (M00028)
Arginine biosynthesis, ornithine => arginine (M00844)
